thiosulfate disproportionation IV (rhodanese)

Organism: Zea mays CML228
Source: MaizeGDB_E2P2_CML228 E2P2 pathway table (computationally predicted pathway/genome database)

Identifier: PWY-5350
Pathway class: Thiosulfate Disproportionation
Evidence in the reference record: experimental

Summary (from the reference record of this pathway):
Cyanide may be produced in plants during a number of biochemical processes including cyanogenic glucoside degradation and ethylene biosynthesis I (plants) (rev in ). Cyanide is quite toxic and plants need mechanisms to protect themselves from this compound. β-cyanoalanine synthases appear to play a primary role in cyanide detoxification in plants (shown in the cyanide degradation pathway), however, other mechansims, such as the thiosulfanate disproportionation depicted in this pathway, may also be part of the cyanide detoxification process. Although the majority of cyanide may be actively metabolised by plants, cyanide may also contribute to the regulation of several plant processes such as ethylene biosynthesis, nitrate assimiliation, and seed germination. Arabidopsis plants have been shown to have thiosulfate sulfurtransferase activity that increases during the 5th and 6th week of the plant growth period [PMID 17408957]. Several sulfurtransferase enzymes have been shown to accept thiosulfate as a substrate in vitro, including ST1 (3-mercaptopyruvate sulfurtransferase), ST2 (3-mercaptopyruvate sulfurtransferase), and ST16 (sulfurtransferase), however, based on their low activity with this substrate, these are not good candidates for participating in this pathway in vivo [PMID 12482606, 10951223]. However, STR18 shows a high degree of activity in vitro [PMID 12482606] and its expression levels are only detectable in 5 and 6 week-old plants, closely matching the rise in thiosulfate sulfurtransferase activity observed in mature plants [PMID 17408957].

Reaction steps:
1. thiosulfate + hydrogen cyanide => 2 H+ + sulfite + thiocyanate (EC 2.8.1.1; THIOSULFATE-SULFURTRANSFERASE-RXN; location: periplasm (sensu Gram-negative Bacteria), cytosol)
   enzyme: thiosulfate sulfurtransferase, encoded by Zm00022ab032500, Zm00022ab102880, Zm00022ab139110, Zm00022ab210100, Zm00022ab210440, Zm00022ab212580, Zm00022ab231630, Zm00022ab235890, Zm00022ab237570, Zm00022ab274180, Zm00022ab346130, Zm00022ab426710

Genes (12): Zm00022ab032500, Zm00022ab102880, Zm00022ab139110, Zm00022ab210100, Zm00022ab210440, Zm00022ab212580, Zm00022ab231630, Zm00022ab235890, Zm00022ab237570, Zm00022ab274180, Zm00022ab346130, Zm00022ab426710
